Organism: Beta vulgaris subsp. vulgaris
Source: MapMan bin assignment (MapMan store resource 534)

Genes assigned to this bin (1):
- bv8_197060_nehz

MapMan bin: Protein modification > phosphorylation > bifunctional cGMP-dependent protein kinase and phosphatase (PKG)
Identifier: 18.4.23
Parent bin: Protein modification > phosphorylation
